Glycerophospholipid metabolism in Treponema denticola AL 2
Subsystem of AGORA2 Treponema denticola AL 2, a genome-scale metabolic model of Treponema denticola AL 2, version 2.01. It holds 105 reactions and 12 genes.

- 14-methyl-hexa-decanoyl-ACP + CoA <=> acyl carrier protein + fa12coa,Anteiso-C17:0 CoA Anteisoheptadecanoyl-CoA in the cytosol. 14-methyl-hexa-decanoyl-ACP[acyl-carrier-protein] transferase (EC 2.3.1.180), encoded by HMPREF9730_RS05400. MetaNetX MNXR53361.
- 2-methylbutanoyl-CoA(4-) + acyl carrier protein <=> 2-methylbutanoyl-ACP,2-methylbutyryl-ACP + CoA in the cytosol. 2-methylbutanoyl-CoA[acyl-carrier-protein] transferase (EC 2.3.1.180), encoded by HMPREF9730_RS05400. MetaNetX MNXR53357.
- 12-methyl-tetra-decanoyl-ACP + CoA <=> acyl carrier protein + fa4coa,Anteiso-C15:0 CoA Anteisopentadecanoyl-CoA in the cytosol. 12-methyl-tetra-decanoyl-ACP[acyl-carrier-protein] transferase (EC 2.3.1.180), encoded by HMPREF9730_RS05400. MetaNetX MNXR53360.
- acyl carrier protein + isobutyryl-CoA(4-) <=> 2-methylpropionyl-ACP,isobutyryl-ACP + CoA in the cytosol. 2-methylpropionyl-CoA[acyl-carrier-protein] transferase (EC 2.3.1.180), encoded by HMPREF9730_RS05400. MetaNetX MNXR53359.
- 14-methyl-pentadecanoyl-ACP + CoA <=> acyl carrier protein + fa6coa,Iso-C16:0 CoA Isohexadecanoyl-CoA in the cytosol. 14-methyl-pentadecanoyl-ACP[acyl-carrier-protein] transferase (EC 2.3.1.180), encoded by HMPREF9730_RS05400. MetaNetX MNXR53365.
- 15-methyl-hexa-decanoyl-ACP + CoA <=> acyl carrier protein + fa11coa, Iso-C17:0 CoA Isoheptadecanoyl-CoA in the cytosol. 15-methyl-hexa-decanoyl-ACP[acyl-carrier-protein] transferase (EC 2.3.1.180), encoded by HMPREF9730_RS05400. MetaNetX MNXR53363.
- 13-methyl-tetra-decanoyl-ACP + CoA <=> acyl carrier protein + fa3coa,Iso-C15:0 CoA Isopentadecanoyl-CoA in the cytosol. 13-methyl-tetra-decanoyl-ACP[acyl-carrier-protein] transferase (EC 2.3.1.180), encoded by HMPREF9730_RS05400. MetaNetX MNXR53362.
- 12-methyl-tridecanoyl-ACP + CoA <=> acyl carrier protein + fa1coa,Iso-C14:0 CoA Isotetradecanoyl-CoA in the cytosol. 12-methyl-tridecanoyl-ACP[acyl-carrier-protein] transferase (EC 2.3.1.180), encoded by HMPREF9730_RS05400. MetaNetX MNXR53364.
- acyl carrier protein + Isovaleryl-CoA <=> 3-methylbutanoyl-ACP,isovaleryl-ACP + CoA in the cytosol. 3-methylbutanoyl-CoA[acyl-carrier-protein] transferase (EC 2.3.1.180), encoded by HMPREF9730_RS05400. MetaNetX MNXR53358.
- CoA + Palmitoyl-ACP (n-C16:0ACP) <=> acyl carrier protein + Palmitoyl-CoA (n-C16:0CoA) in the cytosol. hexadecanoyl-ACP[acyl-carrier-protein] transferase (EC 2.3.1.180), encoded by HMPREF9730_RS05400. MetaNetX MNXR78083.
- CoA + Octadecanoyl-ACP (n-C18:0ACP) <=> acyl carrier protein + Stearoyl-CoA (n-C18:0CoA) in the cytosol. stearyl-ACP[acyl-carrier-protein] transferase (EC 2.3.1.180), encoded by HMPREF9730_RS05400. MetaNetX MNXR53368.
- CoA + Myristoyl-ACP (n-C14:0ACP) <=> acyl carrier protein + Tetradecanoyl-CoA (n-C14:0CoA) in the cytosol. tetradecanoyl-ACP[acyl-carrier-protein] transferase (EC 2.3.1.180), encoded by HMPREF9730_RS05400. MetaNetX MNXR53366.
- 1-isoheptadecanoyl-sn-glycerol 3-phosphate (15-methyl-hexadecanoyl, iso-C17) + fa11coa, Iso-C17:0 CoA Isoheptadecanoyl-CoA => CoA + 1,2-diisoheptadecanoyl-sn-glycerol 3-phosphate (15-methyl-hexadecanoyl, iso-C17) in the cytosol. isoheptadecanoyl-1-acylglycerol-3-phosphate O-acyltransferase (EC 2.3.1.51), no gene assigned. MetaNetX MNXR28672.
- CTP + H+ + 1,2-diisoheptadecanoyl-sn-glycerol 3-phosphate (15-methyl-hexadecanoyl, iso-C17) => CDP-1,2-diisoheptadecanoylglycerol (15-methyl-hexadecanoyl, iso-C17) + Diphosphate in the cytosol. isoheptadecanoyl-phosphatidate cytidylyltransferase (EC 2.7.7.41), encoded by HMPREF9730_RS10555. MetaNetX MNXR80501.
- CDP-1,2-diisoheptadecanoylglycerol (15-methyl-hexadecanoyl, iso-C17) + Glycerol 3-phosphate => CMP + H+ + Phosphatidylglycerophosphate (15-methyl-hexadecanoyl, iso-C17) in the cytosol. isoheptadecanoyl-CDPdiacylglycerolsn-glycerol-3-phosphate 3-phosphatidyltransferase (EC 2.7.8.5), encoded by HMPREF9730_RS09255 or HMPREF9730_RS08795. MetaNetX MNXR28716.
- H2O + Phosphatidylglycerophosphate (15-methyl-hexadecanoyl, iso-C17) => Phosphatidylglycerol (15-methyl-hexadecanoyl, iso-C17) + phosphate in the cytosol. isoheptadecanoyl-Phosphatidylglycerophosphate phosphohydrolase (EC 3.1.3.27), no gene assigned. MetaNetX MNXR28722.
- 2 Phosphatidylglycerol (15-methyl-hexadecanoyl, iso-C17) <=> cardiolipin (15-methyl-hexadecanoyl, iso-C17) + Glycerol in the cytosol. isoheptadecanoyl-cardiolipin synthase (EC 2.7.8.-), no gene assigned. MetaNetX MNXR80556.
- 2 Phosphatidylglycerol (dioctadecanoyl, n-C18:0) <=> cardiolipin (tetraoctadecanoyl, n-C18:0) + Glycerol in the cytosol. stearoyl-cardiolipin synthase (EC 2.7.8.-), no gene assigned. MetaNetX MNXR80555.
- 2 Phosphatidylglycerol (14-methyl-hexadecanoyl, anteiso-C17) <=> cardiolipin (14-methyl-hexadecanoyl, anteiso-C17) + Glycerol in the cytosol. anteisoheptadecanoyl-cardiolipin synthase (EC 2.7.8.-), no gene assigned. MetaNetX MNXR80557.
- ATP + Glycerol => ADP + Glycerol 3-phosphate + H+ in the cytosol. Glycerol Kinase (EC 2.7.1.30), encoded by HMPREF9730_RS12835. Rhea 21647; KEGG R00847; MetaNetX MNXR100348.
- Glycerol 3-phosphate + Octadecanoyl-ACP (n-C18:0ACP) => 1-octadecanoyl-sn-glycerol 3-phosphate + acyl carrier protein in the cytosol. glycerol-3-phosphate acyltransferase (C18:0) (EC 2.3.1.15), no gene assigned. MetaNetX MNXR82926.
- 1-octadecanoyl-sn-glycerol 3-phosphate + Octadecanoyl-ACP (n-C18:0ACP) => acyl carrier protein + 1,2-dioctadecanoyl-sn-glycerol 3-phosphate in the cytosol. 1-octadecanoyl-sn-glycerol 3-phosphate O-acyltransferase (n-C18:0) (EC 2.3.1.51), no gene assigned. MetaNetX MNXR81586.
- CTP + H+ + 1,2-dioctadecanoyl-sn-glycerol 3-phosphate => CDP-1,2-dioctadecanoylglycerol + Diphosphate in the cytosol. CDP-diacylglycerol synthetase (n-C18:0) (EC 2.7.7.41), encoded by HMPREF9730_RS10555. MetaNetX MNXR82154.
- CDP-1,2-dioctadecanoylglycerol + Glycerol 3-phosphate => CMP + H+ + Phosphatidylglycerophosphate (dioctadecanoyl, n-C18:0) in the cytosol. Phosphatidylglycerol synthase (n-C18:0) (EC 2.7.8.5), encoded by HMPREF9730_RS09255 or HMPREF9730_RS08795. MetaNetX MNXR69698.
- H2O + Phosphatidylglycerophosphate (dioctadecanoyl, n-C18:0) => Phosphatidylglycerol (dioctadecanoyl, n-C18:0) + phosphate in the cytosol. phosphatidylglycerol phosphate phosphatase (n-C18:0) (EC 3.1.3.27), no gene assigned. MetaNetX MNXR69686.
- CDP-1,2-dioctadecanoylglycerol + L-serine => CMP + H+ + phosphatidylserine (dioctadecanoyl, n-C18:0) in the cytosol. Phosphatidylserine syntase (n-C18:0) (EC 2.7.8.8), no gene assigned. MetaNetX MNXR69817.
- H+ + phosphatidylserine (dioctadecanoyl, n-C18:0) => CO2 + phosphatidylethanolamine (dioctadecanoyl, n-C18:0) in the cytosol. Phosphatidylserine decarboxylase (n-C18:0) (EC 4.1.1.65), no gene assigned. MetaNetX MNXR69806.
- 1-octadecanoyl-sn-glycerol 3-phosphate + H2O => Glycerol 3-phosphate + H+ + octadecanoate (n-C18:0) in the cytosol. Lysophospholipase L1 (2-acylglycerophosphotidate, n-C18:0) (EC 3.1.1.5), encoded by HMPREF9730_RS06495 or HMPREF9730_RS11465. MetaNetX MNXR69336.
- fa12coa,Anteiso-C17:0 CoA Anteisoheptadecanoyl-CoA + Glycerol 3-phosphate => 1-anteisoheptadecanoyl-sn-glycerol 3-phosphate (14-methyl-hexadecanoyl, anteiso-C17) + CoA in the cytosol. anteisoheptadecanoyl-glycerol-3-phosphate O-acyltransferase (EC 2.3.1.15), no gene assigned. MetaNetX MNXR28663.
- 1-anteisoheptadecanoyl-sn-glycerol 3-phosphate (14-methyl-hexadecanoyl, anteiso-C17) + fa12coa,Anteiso-C17:0 CoA Anteisoheptadecanoyl-CoA => CoA + 1,2-dianteisoheptadecanoyl-sn-glycerol 3-phosphate (14-methyl-hexadecanoyl, anteiso-C17) in the cytosol. anteisoheptadecanoyl-1-acylglycerol-3-phosphate O-acyltransferase (EC 2.3.1.51), no gene assigned. MetaNetX MNXR28671.
- CTP + H+ + 1,2-dianteisoheptadecanoyl-sn-glycerol 3-phosphate (14-methyl-hexadecanoyl, anteiso-C17) => CDP-1,2-dianteisoheptadecanoylglycerol (14-methyl-hexadecanoyl, anteiso-C17) + Diphosphate in the cytosol. anteisoheptadecanoyl-phosphatidate cytidylyltransferase (EC 2.7.7.41), encoded by HMPREF9730_RS10555. MetaNetX MNXR80502.
- CDP-1,2-dianteisoheptadecanoylglycerol (14-methyl-hexadecanoyl, anteiso-C17) + Glycerol 3-phosphate => CMP + H+ + Phosphatidylglycerophosphate (14-methyl-hexadecanoyl, anteiso-C17) in the cytosol. anteisoheptadecanoyl-CDPdiacylglycerolsn-glycerol-3-phosphate 3-phosphatidyltransferase (EC 2.7.8.5), encoded by HMPREF9730_RS08795 or HMPREF9730_RS09255. MetaNetX MNXR28717.
- H2O + Phosphatidylglycerophosphate (14-methyl-hexadecanoyl, anteiso-C17) => Phosphatidylglycerol (14-methyl-hexadecanoyl, anteiso-C17) + phosphate in the cytosol. anteisoheptadecanoyl-Phosphatidylglycerophosphate phosphohydrolase (EC 3.1.3.27), no gene assigned. MetaNetX MNXR28723.
- CDP-1,2-dianteisoheptadecanoylglycerol (14-methyl-hexadecanoyl, anteiso-C17) + L-serine => CMP + H+ + Phosphatidylserine (14-methyl-hexadecanoyl, anteiso-C17) in the cytosol. anteisoheptadecanoyl-CDPdiacylglycerol-serine O-phosphatidyltransferase (EC 2.7.8.8), no gene assigned. MetaNetX MNXR28684.
- H+ + Phosphatidylserine (14-methyl-hexadecanoyl, anteiso-C17) => CO2 + Phosphatidylethanolamine (14-methyl-hexadecanoyl, anteiso-C17) in the cytosol. anteisoheptadecanoyl-phosphatidylserine decarboxylase (EC 4.1.1.65), no gene assigned. MetaNetX MNXR28690.
- Glycerol 3-phosphate + fa11coa, Iso-C17:0 CoA Isoheptadecanoyl-CoA => 1-isoheptadecanoyl-sn-glycerol 3-phosphate (15-methyl-hexadecanoyl, iso-C17) + CoA in the cytosol. isoheptadecanoyl-glycerol-3-phosphate O-acyltransferase (EC 2.3.1.15), no gene assigned. MetaNetX MNXR28662.
- Glycerol 3-phosphate + NAD+ <=> Dihydroxyacetone phosphate + H+ + NADH in the cytosol. Glycerol-3-Phosphate Dehydrogenase (NAD) (EC 1.1.1.94), encoded by HMPREF9730_RS11740. MetaNetX MNXR2438.
- Glycerol 3-phosphate + NADP+ => Dihydroxyacetone phosphate + H+ + NADPH in the cytosol. glycerol-3-phosphate dehydrogenase (NADP) (EC 1.1.1.94), encoded by HMPREF9730_RS11740. Rhea 11099; KEGG R00844; MetaNetX MNXR99877.
- CDP-1,2-didodecanoylglycerol + Glycerol 3-phosphate => CMP + H+ + Phosphatidylglycerophosphate (didodecanoyl, n-C12:0) in the cytosol. Phosphatidylglycerol synthase (n-C12:0) (EC 2.7.8.5), encoded by HMPREF9730_RS09255 or HMPREF9730_RS08795. MetaNetX MNXR69692.
- CDP-1,2-ditetradecanoylglycerol + Glycerol 3-phosphate => CMP + H+ + Phosphatidylglycerophosphate (ditetradecanoyl, n-C14:0) in the cytosol. Phosphatidylglycerol synthase (n-C14:0) (EC 2.7.8.5), encoded by HMPREF9730_RS09255 or HMPREF9730_RS08795. MetaNetX MNXR69693.
- CDP-1,2-ditetradec-7-enoylglycerol + Glycerol 3-phosphate => CMP + H+ + Phosphatidylglycerophosphate (ditetradec-7-enoyl, n-C14:1) in the cytosol. Phosphatidylglycerol synthase (n-C14:1) (EC 2.7.8.5), encoded by HMPREF9730_RS08795 or HMPREF9730_RS09255. MetaNetX MNXR69694.
- CDP-1,2-dihexadecanoylglycerol + Glycerol 3-phosphate => CMP + H+ + Phosphatidylglycerophosphate (dihexadecanoyl, n-C16:0) in the cytosol. Phosphatidylglycerol synthase (n-C16:0) (EC 2.7.8.5), encoded by HMPREF9730_RS08795 or HMPREF9730_RS09255. MetaNetX MNXR69695.
- CDP-1,2-dihexadec-9-enoylglycerol + Glycerol 3-phosphate => CMP + H+ + Phosphatidylglycerophosphate (dihexadec-9-enoyl, n-C16:1) in the cytosol. Phosphatidylglycerol synthase (n-C16:1) (EC 2.7.8.5), encoded by HMPREF9730_RS09255 or HMPREF9730_RS08795. MetaNetX MNXR69697.
- CDP-1,2-dioctadec-11-enoylglycerol + Glycerol 3-phosphate => CMP + H+ + Phosphatidylglycerophosphate (dioctadec-11-enoyl, n-C18:1) in the cytosol. Phosphatidylglycerol synthase (n-C18:1) (EC 2.7.8.5), encoded by HMPREF9730_RS08795 or HMPREF9730_RS09255. MetaNetX MNXR69699.
- CDP-1,2-dianteisopentadecanoylglycerol (12-methyl-tetradecanoyl, anteiso-C15) + Glycerol 3-phosphate => CMP + H+ + Phosphatidylglycerophosphate (12-methyl-tetradecanoyl, anteiso-C15) in the cytosol. anteisopentadecanoyl-CDPdiacylglycerolsn-glycerol-3-phosphate 3-phosphatidyltransferase (EC 2.7.8.5), encoded by HMPREF9730_RS08795 or HMPREF9730_RS09255. MetaNetX MNXR28720.
- CDP-1,2-diisotetradecanoylglycerol (12-methyl-tridecanoyl, iso-C14) + Glycerol 3-phosphate => CMP + H+ + Phosphatidylglycerophosphate (12-methyltridecanoyl, iso-C14) in the cytosol. isotetradecanoyl-CDPdiacylglycerolsn-glycerol-3-phosphate 3-phosphatidyltransferase (EC 2.7.8.5), encoded by HMPREF9730_RS08795 or HMPREF9730_RS09255. MetaNetX MNXR28718.
- CDP-1,2-diisopentadecanoylglycerol (13-methyl-tetradecanoyl, iso-C15) + Glycerol 3-phosphate => CMP + H+ + Phosphatidylglycerophosphate (13-methyltetradecanoyl, iso-C15) in the cytosol. isopentadecanoyl-CDPdiacylglycerolsn-glycerol-3-phosphate 3-phosphatidyltransferase (EC 2.7.8.5), encoded by HMPREF9730_RS08795 or HMPREF9730_RS09255. MetaNetX MNXR28719.
- CDP-1,2-diisohexadecanoylglycerol (14-methyl-pentadecanoyl, iso-C16) + Glycerol 3-phosphate => CMP + H+ + Phosphatidylglycerophosphate (14-methylpentadecanoyl, iso-C16) in the cytosol. isohexadecanoyl-CDPdiacylglycerolsn-glycerol-3-phosphate 3-phosphatidyltransferase (EC 2.7.8.5), encoded by HMPREF9730_RS09255 or HMPREF9730_RS08795. MetaNetX MNXR28721.
- CDP-1,2-diisoheptadecanoylglycerol (15-methyl-hexadecanoyl, iso-C17) + L-serine => CMP + H+ + Phosphatidylserine (15-methyl-hexadecanoyl, iso-C17) in the cytosol. isoheptadecanoyl-CDPdiacylglycerol-serine O-phosphatidyltransferase (EC 2.7.8.8), no gene assigned. MetaNetX MNXR28683.
- H+ + Phosphatidylserine (15-methyl-hexadecanoyl, iso-C17) => CO2 + Phosphatidylethanolamine (15-methyl-hexadecanoyl, iso-C17) in the cytosol. isoheptadecanoyl-phosphatidylserine decarboxylase (EC 4.1.1.65), no gene assigned. MetaNetX MNXR28689.
- CTP + H+ + 1,2-didodecanoyl-sn-glycerol 3-phosphate => CDP-1,2-didodecanoylglycerol + Diphosphate in the cytosol. CDP-diacylglycerol synthetase (n-C12:0) (EC 2.7.7.41), encoded by HMPREF9730_RS10555. MetaNetX MNXR68647.
- CTP + H+ + 1,2-ditetradecanoyl-sn-glycerol 3-phosphate => CDP-1,2-ditetradecanoylglycerol + Diphosphate in the cytosol. CDP-diacylglycerol synthetase (n-C14:0) (EC 2.7.7.41), encoded by HMPREF9730_RS10555. MetaNetX MNXR82152.
- CTP + H+ + 1,2-ditetradec-7-enoyl-sn-glycerol 3-phosphate => CDP-1,2-ditetradec-7-enoylglycerol + Diphosphate in the cytosol. CDP-diacylglycerol synthetase (n-C14:1) (EC 2.7.7.41), encoded by HMPREF9730_RS10555. MetaNetX MNXR68649.
- CTP + H+ + 1,2-dihexadecanoyl-sn-glycerol 3-phosphate => CDP-1,2-dihexadecanoylglycerol + Diphosphate in the cytosol. CDP-diacylglycerol synthetase (n-C16:0) (EC 2.7.7.41), encoded by HMPREF9730_RS10555. MetaNetX MNXR82153.
- CTP + H+ + 1,2-dihexadec-9-enoyl-sn-glycerol 3-phosphate => CDP-1,2-dihexadec-9-enoylglycerol + Diphosphate in the cytosol. CDP-diacylglycerol synthetase (n-C16:1) (EC 2.7.7.41), encoded by HMPREF9730_RS10555. MetaNetX MNXR68652.
- CTP + H+ + 1,2-dioctadec-11-enoyl-sn-glycerol 3-phosphate => CDP-1,2-dioctadec-11-enoylglycerol + Diphosphate in the cytosol. CDP-diacylglycerol synthetase (n-C18:1) (EC 2.7.7.41), encoded by HMPREF9730_RS10555. MetaNetX MNXR68654.
- CTP + H+ + 1,2-dianteisopentadecanoyl-sn-glycerol 3-phosphate (12-methyl-tetradecanoyl, anteiso-C15) => CDP-1,2-dianteisopentadecanoylglycerol (12-methyl-tetradecanoyl, anteiso-C15) + Diphosphate in the cytosol. anteisopentadecanoyl-phosphatidate cytidylyltransferase (EC 2.7.7.41), encoded by HMPREF9730_RS10555. MetaNetX MNXR80505.
- CTP + H+ + 1,2-diisotetradecanoyl-sn-glycerol 3-phosphate (12-methyl-tridecanoyl, iso-C14) => CDP-1,2-diisotetradecanoylglycerol (12-methyl-tridecanoyl, iso-C14) + Diphosphate in the cytosol. isotetradecanoyl-phosphatidate cytidylyltransferase (EC 2.7.7.41), encoded by HMPREF9730_RS10555. MetaNetX MNXR80503.
- CTP + H+ + 1,2-diisopentadecanoyl-sn-glycerol 3-phosphate (13-methyl-tetradecanoyl, iso-C15) => CDP-1,2-diisopentadecanoylglycerol (13-methyl-tetradecanoyl, iso-C15) + Diphosphate in the cytosol. isopentadecanoyl-phosphatidate cytidylyltransferase (EC 2.7.7.41), encoded by HMPREF9730_RS10555. MetaNetX MNXR80504.
- CTP + H+ + 1,2-diisohexadecanoyl-sn-glycerol 3-phosphate (14-methyl-pentadecanoyl, iso-C16) => CDP-1,2-diisohexadecanoylglycerol (14-methyl-pentadecanoyl, iso-C16) + Diphosphate in the cytosol. isohexadecanoyl-phosphatidate cytidylyltransferase (EC 2.7.7.41), encoded by HMPREF9730_RS10555. MetaNetX MNXR80506.
- ATP + glycerone => ADP + Dihydroxyacetone phosphate + H+ in the cytosol. dihydroxyacetone kinase (EC 2.7.1.29), encoded by HMPREF9730_RS10475 or HMPREF9730_RS10470. MetaNetX MNXR1537.
- sn-Glycero-3-phosphocholine + H2O => Choline + Glycerol 3-phosphate + H+ in the cytosol. Glycerophosphodiester Phosphodiesterase (Glycerophosphocholine) (EC 3.1.4.2, 3.1.4.46), encoded by HMPREF9730_RS04565 or HMPREF9730_RS03810. Rhea 16064; KEGG R01030; MetaNetX MNXR100410.
- 1-acyl-sn-glycerol 3-phosphate(2-) + H2O => laurate + Glycerol 3-phosphate + H+ in the cytosol. Lysophospholipase L1 (2-acylglycerophosphotidate, n-C12:0) (EC 3.1.1.5), encoded by HMPREF9730_RS06495 or HMPREF9730_RS11465. MetaNetX MNXR3269.
- 1-tetradecanoyl-sn-glycerol 3-phosphate + H2O => Glycerol 3-phosphate + H+ + tetradecanoate (n-C14:0) in the cytosol. Lysophospholipase L1 (2-acylglycerophosphotidate, n-C14:0) (EC 3.1.1.5), encoded by HMPREF9730_RS11465 or HMPREF9730_RS06495. MetaNetX MNXR3270.
- 1-tetradec-7-enoyl-sn-glycerol 3-phosphate + H2O => Glycerol 3-phosphate + H+ + tetradecenoate (n-C14:1) in the cytosol. Lysophospholipase L1 (2-acylglycerophosphotidate, n-C14:1) (EC 3.1.1.5), encoded by HMPREF9730_RS06495 or HMPREF9730_RS11465. MetaNetX MNXR69333.
- 1-hexadecanoyl-sn-glycerol 3-phosphate + H2O => Glycerol 3-phosphate + H+ + Hexadecanoate (n-C16:0) in the cytosol. Lysophospholipase L1 (2-acylglycerophosphotidate, n-C16:0) (EC 3.1.1.5), encoded by HMPREF9730_RS11465 or HMPREF9730_RS06495. MetaNetX MNXR69334.
- 1-hexadec-9-enoyl-sn-glycerol 3-phosphate + H2O => Glycerol 3-phosphate + H+ + Hexadecenoate (n-C16:1) in the cytosol. Lysophospholipase L1 (2-acylglycerophosphotidate, n-C16:1) (EC 3.1.1.5), encoded by HMPREF9730_RS06495 or HMPREF9730_RS11465. MetaNetX MNXR80380.
- 1-octadec-11-enoyl-sn-glycerol 3-phosphate + H2O => Glycerol 3-phosphate + H+ + octadecenoate (n-C18:1) in the cytosol. Lysophospholipase L1 (2-acylglycerophosphotidate, n-C18:1) (EC 3.1.1.5), encoded by HMPREF9730_RS06495 or HMPREF9730_RS11465. MetaNetX MNXR69337.
- 1-Acyl-sn-glycero-3-phosphoethanolamine (n-C12:0) + H2O => laurate + sn-Glycero-3-phosphoethanolamine + H+ in the cytosol. Lysophospholipase L1 (2-acylglycerophosphoethanolamine, n-C12:0) (EC 3.1.1.5), encoded by HMPREF9730_RS06495 or HMPREF9730_RS11465. MetaNetX MNXR94194.
- sn-Glycero-3-phosphoethanolamine + H2O => Ethanolamine + Glycerol 3-phosphate + H+ in the cytosol. Glycerophosphodiester phosphodiesterase (Glycerophosphoethanolamine) (EC 3.1.4.46), encoded by HMPREF9730_RS03810 or HMPREF9730_RS04565. MetaNetX MNXR2803.
- 1-Acyl-sn-glycero-3-phosphoethanolamine (n-C14:0) + H2O => sn-Glycero-3-phosphoethanolamine + H+ + tetradecanoate (n-C14:0) in the cytosol. Lysophospholipase L1 (2-acylglycerophosphoethanolamine, n-C14:0) (EC 3.1.1.5), encoded by HMPREF9730_RS11465 or HMPREF9730_RS06495. MetaNetX MNXR3277.
- 1-Acyl-sn-glycero-3-phosphoethanolamine (n-C14:1) + H2O => sn-Glycero-3-phosphoethanolamine + H+ + tetradecenoate (n-C14:1) in the cytosol. Lysophospholipase L1 (2-acylglycerophosphoethanolamine, n-C14:1) (EC 3.1.1.5), encoded by HMPREF9730_RS11465 or HMPREF9730_RS06495. MetaNetX MNXR94195.
- 1-Acyl-sn-glycero-3-phosphoethanolamine (n-C16:0) + H2O => sn-Glycero-3-phosphoethanolamine + H+ + Hexadecanoate (n-C16:0) in the cytosol. Lysophospholipase L1 (2-acylglycerophosphoethanolamine, n-C16:0) (EC 3.1.1.5), encoded by HMPREF9730_RS11465 or HMPREF9730_RS06495. MetaNetX MNXR3279.
- 1-Acyl-sn-glycero-3-phosphoethanolamine (n-C16:1) + H2O => sn-Glycero-3-phosphoethanolamine + H+ + Hexadecenoate (n-C16:1) in the cytosol. Lysophospholipase L1 (2-acylglycerophosphoethanolamine, n-C16:1) (EC 3.1.1.5), encoded by HMPREF9730_RS06495 or HMPREF9730_RS11465. MetaNetX MNXR94196.
- 1-Acyl-sn-glycero-3-phosphoethanolamine (n-C18:0) + H2O => sn-Glycero-3-phosphoethanolamine + H+ + octadecanoate (n-C18:0) in the cytosol. Lysophospholipase L1 (2-acylglycerophosphoethanolamine, n-C18:0) (EC 3.1.1.5), encoded by HMPREF9730_RS06495 or HMPREF9730_RS11465. MetaNetX MNXR80382.
- 1-Acyl-sn-glycero-3-phosphoethanolamine (n-C18:1) + H2O => sn-Glycero-3-phosphoethanolamine + H+ + octadecenoate (n-C18:1) in the cytosol. Lysophospholipase L1 (2-acylglycerophosphoethanolamine, n-C18:1) (EC 3.1.1.5), encoded by HMPREF9730_RS11465 or HMPREF9730_RS06495. MetaNetX MNXR80383.
- 1-Acyl-sn-glycero-3-phosphoglycerol (n-C12:0) + H2O => laurate + Glycerophosphoglycerol + H+ in the cytosol. Lysophospholipase L1 (2-acylglycerophosphoglycerol, n-C12:0) (EC 3.1.1.5), encoded by HMPREF9730_RS11465 or HMPREF9730_RS06495. MetaNetX MNXR94197.
- Glycerophosphoglycerol + H2O => Glycerol 3-phosphate + Glycerol + H+ in the cytosol. Glycerophosphodiester phosphodiesterase (Glycerophosphoglycerol) (EC 3.1.4.46), encoded by HMPREF9730_RS03810 or HMPREF9730_RS04565. MetaNetX MNXR69183.
- 1-Acyl-sn-glycero-3-phosphoglycerol (n-C14:0) + H2O => Glycerophosphoglycerol + H+ + tetradecanoate (n-C14:0) in the cytosol. Lysophospholipase L1 (2-acylglycerophosphoglycerol, n-C14:0) (EC 3.1.1.5), encoded by HMPREF9730_RS11465 or HMPREF9730_RS06495. MetaNetX MNXR94198.
- 1-Acyl-sn-glycero-3-phosphoglycerol (n-C14:1) + H2O => Glycerophosphoglycerol + H+ + tetradecenoate (n-C14:1) in the cytosol. Lysophospholipase L1 (2-acylglycerophosphoglycerol, n-C14:1) (EC 3.1.1.5), encoded by HMPREF9730_RS06495 or HMPREF9730_RS11465. MetaNetX MNXR94199.
- 1-Acyl-sn-glycero-3-phosphoglycerol (n-C16:0) + H2O => Glycerophosphoglycerol + H+ + Hexadecanoate (n-C16:0) in the cytosol. Lysophospholipase L1 (2-acylglycerophosphoglycerol, n-C16:0) (EC 3.1.1.5), encoded by HMPREF9730_RS06495 or HMPREF9730_RS11465. MetaNetX MNXR94200.
- 1-Acyl-sn-glycero-3-phosphoglycerol (n-C16:1) + H2O => Glycerophosphoglycerol + H+ + Hexadecenoate (n-C16:1) in the cytosol. Lysophospholipase L1 (2-acylglycerophosphoglycerol, n-C16:1) (EC 3.1.1.5), encoded by HMPREF9730_RS11465 or HMPREF9730_RS06495. MetaNetX MNXR94201.
- 1-Acyl-sn-glycero-3-phosphoglycerol (n-C18:0) + H2O => Glycerophosphoglycerol + H+ + octadecanoate (n-C18:0) in the cytosol. Lysophospholipase L1 (2-acylglycerophosphoglycerol, n-C18:0) (EC 3.1.1.5), encoded by HMPREF9730_RS11465 or HMPREF9730_RS06495. MetaNetX MNXR94202.
- 1-Acyl-sn-glycero-3-phosphoglycerol (n-C18:1) + H2O => Glycerophosphoglycerol + H+ + octadecenoate (n-C18:1) in the cytosol. Lysophospholipase L1 (2-acylglycerophosphoglycerol, n-C18:1) (EC 3.1.1.5), encoded by HMPREF9730_RS06495 or HMPREF9730_RS11465. MetaNetX MNXR69346.
- 2-dodecanoyl-sn-glycerol 3-phosphate + H2O => laurate + Glycerol 3-phosphate + 2 H+ in the cytosol. Lysophospholipase L2 (2-acylglycerophosphotidate, n-C12:0) (EC 3.1.1.5), encoded by HMPREF9730_RS06495 or HMPREF9730_RS11465. MetaNetX MNXR69347.
- 2-tetradecanoyl-sn-glycerol 3-phosphate + H2O => Glycerol 3-phosphate + 2 H+ + tetradecanoate (n-C14:0) in the cytosol. Lysophospholipase L2 (2-acylglycerophosphotidate, n-C14:0) (EC 3.1.1.5), encoded by HMPREF9730_RS11465 or HMPREF9730_RS06495. MetaNetX MNXR69348.
- 2-tetradec-7-enoyl-sn-glycerol 3-phosphate + H2O => Glycerol 3-phosphate + 2 H+ + tetradecenoate (n-C14:1) in the cytosol. Lysophospholipase L2 (2-acylglycerophosphotidate, n-C14:1) (EC 3.1.1.5), encoded by HMPREF9730_RS11465 or HMPREF9730_RS06495. MetaNetX MNXR69349.
- 2-hexadecanoyl-sn-glycerol 3-phosphate + H2O => Glycerol 3-phosphate + 2 H+ + Hexadecanoate (n-C16:0) in the cytosol. Lysophospholipase L2 (2-acylglycerophosphotidate, n-C16:0) (EC 3.1.1.5), encoded by HMPREF9730_RS11465 or HMPREF9730_RS06495. MetaNetX MNXR83224.
- 2-hexadec-9-enoyl-sn-glycerol 3-phosphate + H2O => Glycerol 3-phosphate + 2 H+ + Hexadecenoate (n-C16:1) in the cytosol. Lysophospholipase L2 (2-acylglycerophosphotidate, n-C16:1) (EC 3.1.1.5), encoded by HMPREF9730_RS11465 or HMPREF9730_RS06495. MetaNetX MNXR80385.
- 2-octadecanoyl-sn-glycerol 3-phosphate + H2O => Glycerol 3-phosphate + 2 H+ + octadecanoate (n-C18:0) in the cytosol. Lysophospholipase L2 (2-acylglycerophosphotidate, n-C18:0) (EC 3.1.1.5), encoded by HMPREF9730_RS11465 or HMPREF9730_RS06495. MetaNetX MNXR83225.
- 2-octadec-11-enoyl-sn-glycerol 3-phosphate + H2O => Glycerol 3-phosphate + 2 H+ + octadecenoate (n-C18:1) in the cytosol. Lysophospholipase L2 (2-acylglycerophosphotidate, n-C18:1) (EC 3.1.1.5), encoded by HMPREF9730_RS06495 or HMPREF9730_RS11465. MetaNetX MNXR69352.
- 2-Acyl-sn-glycero-3-phosphoethanolamine (n-C12:0) + H2O => laurate + sn-Glycero-3-phosphoethanolamine + H+ in the cytosol. Lysophospholipase L2 (2-acylglycerophosphoethanolamine, n-C12:0) (EC 3.1.1.5), encoded by HMPREF9730_RS06495 or HMPREF9730_RS11465. MetaNetX MNXR94217.
- 2-Acyl-sn-glycero-3-phosphoethanolamine (n-C14:0) + H2O => sn-Glycero-3-phosphoethanolamine + H+ + tetradecanoate (n-C14:0) in the cytosol. Lysophospholipase L2 (2-acylglycerophosphoethanolamine, n-C14:0) (EC 3.1.1.5), encoded by HMPREF9730_RS06495 or HMPREF9730_RS11465. MetaNetX MNXR3312.
- 2-Acyl-sn-glycero-3-phosphoethanolamine (n-C14:1) + H2O => sn-Glycero-3-phosphoethanolamine + H+ + tetradecenoate (n-C14:1) in the cytosol. Lysophospholipase L2 (2-acylglycerophosphoethanolamine, n-C14:1) (EC 3.1.1.5), encoded by HMPREF9730_RS06495 or HMPREF9730_RS11465. MetaNetX MNXR94218.
- 2-Acyl-sn-glycero-3-phosphoethanolamine (n-C16:0) + H2O => sn-Glycero-3-phosphoethanolamine + H+ + Hexadecanoate (n-C16:0) in the cytosol. Lysophospholipase L2 (2-acylglycerophosphoethanolamine, n-C16:0) (EC 3.1.1.5), encoded by HMPREF9730_RS06495 or HMPREF9730_RS11465. MetaNetX MNXR69370.
- 2-Acyl-sn-glycero-3-phosphoethanolamine (n-C16:1) + H2O => sn-Glycero-3-phosphoethanolamine + H+ + Hexadecenoate (n-C16:1) in the cytosol. Lysophospholipase L2 (2-acylglycerophosphoethanolamine, n-C16:1) (EC 3.1.1.5), encoded by HMPREF9730_RS11465 or HMPREF9730_RS06495. MetaNetX MNXR94219.
- 2-Acyl-sn-glycero-3-phosphoethanolamine (n-C18:0) + H2O => sn-Glycero-3-phosphoethanolamine + H+ + octadecanoate (n-C18:0) in the cytosol. Lysophospholipase L2 (2-acylglycerophosphoethanolamine, n-C18:0) (EC 3.1.1.5), encoded by HMPREF9730_RS11465 or HMPREF9730_RS06495. MetaNetX MNXR69371.
- 2-Acyl-sn-glycero-3-phosphoethanolamine (n-C18:1) + H2O => sn-Glycero-3-phosphoethanolamine + H+ + octadecenoate (n-C18:1) in the cytosol. Lysophospholipase L2 (2-acylglycerophosphoethanolamine, n-C18:1) (EC 3.1.1.5), encoded by HMPREF9730_RS11465 or HMPREF9730_RS06495. MetaNetX MNXR94220.
- 2-Acyl-sn-glycero-3-phosphoglycerol (n-C12:0) + H2O => laurate + Glycerophosphoglycerol + H+ in the cytosol. Lysophospholipase L2 (2-acylglycerophosphoglycerol, n-C12:0) (EC 3.1.1.5), encoded by HMPREF9730_RS06495 or HMPREF9730_RS11465. MetaNetX MNXR94221.
- 2-Acyl-sn-glycero-3-phosphoglycerol (n-C14:0) + H2O => Glycerophosphoglycerol + H+ + tetradecanoate (n-C14:0) in the cytosol. Lysophospholipase L2 (2-acylglycerophosphoglycerol, n-C14:0) (EC 3.1.1.5), encoded by HMPREF9730_RS11465 or HMPREF9730_RS06495. MetaNetX MNXR94222.
- 2-Acyl-sn-glycero-3-phosphoglycerol (n-C14:1) + H2O => Glycerophosphoglycerol + H+ + tetradecenoate (n-C14:1) in the cytosol. Lysophospholipase L2 (2-acylglycerophosphoglycerol, n-C14:1) (EC 3.1.1.5), encoded by HMPREF9730_RS06495 or HMPREF9730_RS11465. MetaNetX MNXR94223.
- 2-Acyl-sn-glycero-3-phosphoglycerol (n-C16:0) + H2O => Glycerophosphoglycerol + H+ + Hexadecanoate (n-C16:0) in the cytosol. Lysophospholipase L2 (2-acylglycerophosphoglycerol, n-C16:0) (EC 3.1.1.5), encoded by HMPREF9730_RS11465 or HMPREF9730_RS06495. MetaNetX MNXR94224.
- 2-Acyl-sn-glycero-3-phosphoglycerol (n-C16:1) + H2O => Glycerophosphoglycerol + H+ + Hexadecenoate (n-C16:1) in the cytosol. Lysophospholipase L2 (2-acylglycerophosphoglycerol, n-C16:1) (EC 3.1.1.5), encoded by HMPREF9730_RS06495 or HMPREF9730_RS11465. MetaNetX MNXR94225.
- 2-Acyl-sn-glycero-3-phosphoglycerol (n-C18:0) + H2O => Glycerophosphoglycerol + H+ + octadecanoate (n-C18:0) in the cytosol. Lysophospholipase L2 (2-acylglycerophosphoglycerol, n-C18:0) (EC 3.1.1.5), encoded by HMPREF9730_RS06495 or HMPREF9730_RS11465. MetaNetX MNXR94226.
- 2-Acyl-sn-glycero-3-phosphoglycerol (n-C18:1) + H2O => Glycerophosphoglycerol + H+ + octadecenoate (n-C18:1) in the cytosol. Lysophospholipase L2 (2-acylglycerophosphoglycerol, n-C18:1) (EC 3.1.1.5), encoded by HMPREF9730_RS11465 or HMPREF9730_RS06495. MetaNetX MNXR94227.

Genes: HMPREF9730_RS05400, HMPREF9730_RS10555, HMPREF9730_RS10475, HMPREF9730_RS10470, HMPREF9730_RS11740, HMPREF9730_RS12835, HMPREF9730_RS04565, HMPREF9730_RS03810, HMPREF9730_RS06495, HMPREF9730_RS11465, HMPREF9730_RS09255, HMPREF9730_RS08795